Protein biosynthesis > organelle machinery > mitochondrial ribosome > small ribosomal subunit proteome > component mtRPS13 or psRPS13
Triticum aestivum, MapMan bin assignment (PLAZA 5.0)

Identifier: 17.7.1.2.11
Parent bin: Protein biosynthesis > organelle machinery > mitochondrial ribosome > small ribosomal subunit proteome

Genes assigned to this bin (18):
LOC123083440, LOC123087150, LOC123088411, LOC123090813, LOC123095823, LOC123150284, LOC123165813, rp13, TraesCS2D03G0089900, TraesCS4B03G0428200, TraesCS4B03G0649200, TraesCS6B03G0329900, TraesCS6B03G0508100, TraesCS6D03G0500300, TraesCS7A03G0068000, TraesCS7B03G0128200, TraesCS7B03G1163700, TraesCS7D03G1100700
